# Redox homeostasis > glutathione-based redox regulation > glutathione S-transferase activities > class lambda glutathione S-transferase

Organism: Fragaria vesca
Source: MapMan bin assignment (PLAZA 5.0)

Genes assigned to this bin (3):
- FvH4_6g14970
- FvH4_7g20610
- FvH4_7g20620

Identifier: 10.3.3.5
Parent bin: Redox homeostasis > glutathione-based redox regulation > glutathione S-transferase activities
